Styrene degradation - Carnobacterium viridans
KEGG pathway cvd00643
Organism: Carnobacterium viridans (Prokaryotes > Bacteria > Bacilli > Carnobacterium)
The steps and any description are KEGG's general ones. This genome's genes are matched to them by orthology.
Only part of this genome's gene assignments is listed here.
Class: Metabolism > Xenobiotics biodegradation and metabolism

Reactions:
* 3-Vinylcatechol => 2-Hydroxy-6-oxoocta-2,4,7-trienoate. 3-Vinylcatechol + Oxygen <=> 2-Hydroxy-6-oxoocta-2,4,7-trienoate (R05404, EC 1.13.11.2). Catalysed by catechol 2,3-dioxygenase: LHA31_10740.
